Lipoprotein biosynthesis (diacylglyceryl transfer) in Lutibacter agarilyticus

Class: Protein modification. Proteins placed by automatic annotation (unreviewed entries).

Member: phosphatidylglycerol--prolipoprotein diacylglyceryl transferase (EC 2.5.1.145). Genes: lgt (SAMN06265371_10142, A0A238V8Y0)
  L-cysteinyl-[prolipoprotein] + a 1,2-diacyl-sn-glycero-3-phospho-(1'-sn-glycerol) = an S-1,2-diacyl-sn-glyceryl-L-cysteinyl-[prolipoprotein] + sn-glycerol 1-phosphate + H(+) [RHEA:56712]
